One subsystem of AGORA2 Odoribacter splanchnicus ERR2230125, a genome-scale metabolic model of Odoribacter splanchnicus ERR2230125, version 2.01: 9 reactions and 8 genes.
Reactions are grouped by the subsystem they have in other AGORA2 strains.

1. 3-aminobutyryl-CoA ammonia-lyase, EC 4.3.1.14
   L-3-Aminobutyryl-CoA + H+ => crotonoyl-CoA(4-) + Ammonium  (cytoplasm)

2. N-acetyl-L,L-diaminopimelate deacetylase, EC 3.5.1.47
   H2O + N6-Acetyl-LL-2,6-diaminoheptanedioate <=> LL-2,6-Diaminoheptanedioate + Acetate  (cytoplasm)
   Genes: ERR2230125.contigs.RAST.CDS.2362

3. diaminopimelate epimerase, EC 5.1.1.7
   LL-2,6-Diaminoheptanedioate <=> meso-2,6-Diaminoheptanedioate  (cytoplasm)
   Genes: ERR2230125.contigs.RAST.CDS.935

4. diaminopimelate decarboxylase, EC 4.1.1.20
   meso-2,6-Diaminoheptanedioate + H+ => CO2 + L-lysine  (cytoplasm)
   Genes: ERR2230125.contigs.RAST.CDS.1346

5. Lysine 2,3-aminomutase (EC 5.4.3.2)
   L-lysine <=> (3S)-3,6-Diaminohexanoate  (cytoplasm)
   Genes: ERR2230125.contigs.RAST.CDS.2653 or ERR2230125.contigs.RAST.CDS.3583

6. (3S)-3,6-Diaminohexanoate 5,6-aminomutase, EC 5.4.3.3
   (3S)-3,6-Diaminohexanoate <=> (3S,5S)-3,5-Diaminocaproate  (cytoplasm)
   Genes: ERR2230125.contigs.RAST.CDS.2649 or ERR2230125.contigs.RAST.CDS.2650

7. L-3,5-diaminohexanoate dehydrogenase, EC 1.4.1.11
   (3S,5S)-3,5-Diaminocaproate + H2O + NAD+ <=> 3-keto-5-aminohexanoate + 2 H+ + NADH + Ammonium  (cytoplasm)

8. L-2-Amino-6-oxopimelate conversion to 2,3,4,5-Tetrahydrodipicolinate (spontaneous)
   L-2-Amino-6-oxopimelate => H2O + H+ + 2,3,4,5-Tetrahydrodipicolinate  (cytoplasm)

9. tetrahydrodipicolinate succinylase, EC 2.3.1.117
   H2O + Succinyl-CoA + 2,3,4,5-Tetrahydrodipicolinate => CoA + N-Succinyl-2-L-amino-6-oxoheptanedioate  (cytoplasm)
   Genes: ERR2230125.contigs.RAST.CDS.1788

Genes: ERR2230125.contigs.RAST.CDS.2649, ERR2230125.contigs.RAST.CDS.2650, ERR2230125.contigs.RAST.CDS.2362, ERR2230125.contigs.RAST.CDS.1346, ERR2230125.contigs.RAST.CDS.935, ERR2230125.contigs.RAST.CDS.2653, ERR2230125.contigs.RAST.CDS.3583, ERR2230125.contigs.RAST.CDS.1788

Subsystem: Lysine metabolism